XMP biosynthesis via de novo pathway in Agromyces protaetiae

Class: Purine metabolism. Proteins placed by automatic annotation (unreviewed entries).

Sub-pathway: XMP from IMP
Step 1 of 1: IMP dehydrogenase (EC 1.1.1.205). Genes: guaB (ET445_07435, A0A4P6FH35)
  IMP + NAD(+) + H2O = XMP + NADH + H(+) [RHEA:11708]
